Dimethylallyl diphosphate biosynthesis in Dickeya aquatica

Class: Isoprenoid biosynthesis. Proteins placed by automatic annotation (unreviewed entries).

Sub-pathway: dimethylallyl diphosphate from (2E)-4-hydroxy-3-methylbutenyl diphosphate
Step 1 of 1: 4-hydroxy-3-methylbut-2-enyl diphosphate reductase (EC 1.17.7.4). Genes: ispH (DAQ1742_03874, A0A375AEZ6)
  dimethylallyl diphosphate + 2 oxidized [2Fe-2S]-[ferredoxin] + H2O = (2E)-4-hydroxy-3-methylbut-2-enyl diphosphate + 2 reduced [2Fe-2S]-[ferredoxin] + 2 H(+) [RHEA:24825]
  isopentenyl diphosphate + 2 oxidized [2Fe-2S]-[ferredoxin] + H2O = (2E)-4-hydroxy-3-methylbut-2-enyl diphosphate + 2 reduced [2Fe-2S]-[ferredoxin] + 2 H(+) [RHEA:24488]
